Organism: Thermobifida fusca UPMC 901, genome GCF_015034585.1 (Actinomycetota); 18 of 46 orthologous groups of one pathway present.

- Cas3, CRISPR-Cas type I system-associated endonuclease/helicase Cas3 (COG1203): IM867_RS04425 (WP_227480968.1, 963 aa), IM867_RS12305 (WP_193587200.1, 944 aa), IM867_RS12335 (WP_193587202.1, 970 aa)
- Cmr4, CRISPR-Cas system type III CMR-effector complex subunit Cmr4, RAMP superfamily Cas7 group (COG1336): IM867_RS04365 (WP_193587520.1, 313 aa), IM867_RS12250 (WP_011292011.1, 300 aa)
- Cas2, CRISPR/Cas system-associated endoribonuclease Cas2 (COG1343): IM867_RS04410 (WP_193587529.1, 87 aa)
- Cas10, CRISPR/Cas system-associated protein Cas10, large subunit of type III CRISPR-Cas systems, contains HD superfamily nuclease domain (COG1353): IM867_RS12240 (WP_238569735.1, 505 aa)
- Cmr1, CRISPR-Cas system type III CMR-effector complex subunit Cmr1, RAMP superfamily Cas7 group (COG1367): IM867_RS04390 (WP_193587525.1, 419 aa), IM867_RS12265 (WP_193587199.1, 411 aa)
- Cas4, CRISPR/Cas system-associated exonuclease Cas4, RecB family (COG1468): IM867_RS04425 (WP_227480968.1, 963 aa)
- Cas1, CRISPR-Cas system-associated integrase Cas1 (COG1518): IM867_RS04415 (WP_193587530.1, 326 aa), IM867_RS12275 (WP_011292015.1, 332 aa)
- Cas6, CRISPR/Cas system endoribonuclease Cas6, RAMP superfamily (COG1583): IM867_RS16515 (WP_227480970.1, 141 aa)
- Cmr6, CRISPR/Cas system CMR subunit Cmr6, Cas7 group, RAMP superfamily (COG1604): IM867_RS04375 (WP_193587522.1, 256 aa), IM867_RS12260 (WP_227480870.1, 295 aa)
- Cas5, CRISPR/Cas system-associated protein Cas5, RAMP superfamily (COG1688): IM867_RS04430 (WP_227480969.1, 217 aa), IM867_RS12285 (WP_011292017.1, 254 aa), IM867_RS12315 (WP_016188723.1, 245 aa)
- Cmr3, CRISPR-Cas system type III CMR-effector complex subunit Cmr3, RAMP superfamily Cas5 group (COG1769): IM867_RS12245 (WP_104613127.1, 382 aa)
- Cas7, CRISPR-Cas system type I effector complex subunit Cas7,  RAMP superfamily (COG1857): IM867_RS04435 (WP_227481021.1, 281 aa)
- Cmr5, CRISPR-Cas system type III CMR-effector complex small subunit Cmr5 (COG3337): IM867_RS04370 (WP_193587521.1, 136 aa), IM867_RS12255 (WP_011292012.1, 159 aa)
- Cas9, CRISPR-Cas system type-II protein Cas9 (COG3513): IM867_RS13775 (WP_011292310.1, 239 aa)
- Cas6e, CRISPR-Cas system endoribonuclease Cas6e, RAMP superfamily (COG5934): IM867_RS12290 (WP_016188719.1, 373 aa), IM867_RS12320 (WP_011292024.1, 397 aa)
- Cas8b2, CRISPR-Cas system type I-B effector complex large subunit Cas8b2 (COG5939): IM867_RS04440 (WP_193587532.1, 476 aa)
- Cas8e, CRISPR-Cas system type I-E effector complex large subunit Cas8e (COG5942): IM867_RS12300 (WP_227480871.1, 528 aa), IM867_RS12330 (WP_011292026.1, 555 aa)
- Cse2gr11, CRISPR-Cas system type I-E effector complex small subunit Cse2 (COG5949): IM867_RS12295 (WP_011292019.1, 244 aa), IM867_RS12325 (WP_011292025.1, 214 aa)
Not found in this genome: Csm5 (COG1332), Csm3 (COG1337), Csm2 (COG1421), Csx1 (COG1517), Csm4 (COG1567), Cas3 (COG2254), Csa3 (COG3415), Cas7 (COG3649), Csm6 (COG4006), Cas4 (COG4343), Cas6a (COG5551), Cas10d (COG5930), Cas12a (COG5931), Cas3f (COG5932), Cas5f (COG5933), Cas6f (COG5935), Cas7f (COG5936), Cas8a4 (COG5937), Cas8b1 (COG5938), Cas8b3 (COG5940), Cas8c (COG5941), Cas8f (COG5943), Cas8g1 (COG5944), Csb1gr7 (COG5945), Csb5gr5 (COG5946), Csc1gr5 (COG5947), Csc2gr7 (COG5948), Csx10gr5 (COG5950)

Pathway or system: CRISPR-Cas system.
